EMBL GEMs Chromobacterium haemolyticum DSM 19808: Aromatic Acid Breakdown
Organism: Chromobacterium haemolyticum DSM 19808
3 reactions and 3 genes.
The model file names no subsystems; reactions are grouped by the subsystem or pathway that their identifiers have in BiGG, VMH, KEGG or MetaCyc, so a group may be only a fragment of its pathway.

- H+ [periplasm] + 3 Hydroxyphenylacetic acid [periplasm] → H+ [cytosol] + 3 Hydroxyphenylacetic acid [cytosol]. HPA permease, encoded by WP_052370508.1 or WP_052370535.1.
- H+ + Nicotinamide adenine dinucleotide - reduced + O2 + 3 Hydroxyphenylacetic acid → H2O + Nicotinamide adenine dinucleotide + 3-4-Dihydroxyphenylacetate in the cytosol. HPA monooxygenase (EC 1.14.14.9), no gene assigned.
- Phenylacetic acid [extracellular space] ⇌ Phenylacetic acid [periplasm]. Phenylacetic acid transport via outer membrane porin, encoded by WP_043640471.1.